Organism: Streptococcus oralis subsp. oralis. Proteins placed by automatic annotation (unreviewed entries).

Sub-pathway: malonyl-CoA from acetyl-CoA
Step 1 of 1: biotin carboxylase (EC 6.3.4.14). Genes: B7712_08425 (A0A1X1HT63)
  N(6)-biotinyl-L-lysyl-[protein] + hydrogencarbonate + ATP = N(6)-carboxybiotinyl-L-lysyl-[protein] + ADP + phosphate + H(+) [RHEA:13501]
Step 1 of 1: acetyl-CoA carboxytransferase (EC 2.1.3.15). Genes: accD (B7712_08420, A0A1X1GYF5), accA (B7712_08415, A0A1X1I896)
  N(6)-carboxybiotinyl-L-lysyl-[protein] + acetyl-CoA = N(6)-biotinyl-L-lysyl-[protein] + malonyl-CoA [RHEA:54728]

Pathway: malonyl-CoA biosynthesis (lipid metabolism) in Streptococcus oralis subsp. oralis.
